A KEGG organism pathway
Organism: Planctobacterium marinum (Prokaryotes > Bacteria > other Gammaproteobacteria > Planctobacterium)
The steps and any description are KEGG's general ones. This genome's genes are matched to them by orthology.
Only part of this genome's gene assignments is listed here.

## Reaction sequence 1
1) L-Leucine <=> 4-Methyl-2-oxopentanoate. L-Leucine + 2-Oxoglutarate <=> 4-Methyl-2-oxopentanoate + L-Glutamate (R01090, EC 2.6.1.42). Catalysed by branched-chain amino acid aminotransferase: ilvE (MACH26_01590), ilvE2 (MACH26_21010).
2) 4-Methyl-2-oxopentanoate + Enzyme N6-(lipoyl)lysine => [Dihydrolipoyllysine-residue (2-methylpropanoyl)transferase] S-(3-methylbutanoyl)dihydrolipoyllysine. 4-Methyl-2-oxopentanoate + Thiamin diphosphate <=> 3-Methyl-1-hydroxybutyl-ThPP + CO2 (R07601, EC 1.2.4.4). Catalysed by 2-oxoisovalerate dehydrogenase E1 component subunit alpha: bkdA1 (MACH26_20060); 2-oxoisovalerate dehydrogenase E1 component subunit beta: bkdA2 (MACH26_20070); 2-oxoisovalerate dehydrogenase E1 component: MACH26_37150. Then: 3-Methyl-1-hydroxybutyl-ThPP + Enzyme N6-(lipoyl)lysine <=> [Dihydrolipoyllysine-residue (2-methylpropanoyl)transferase] S-(3-methylbutanoyl)dihydrolipoyllysine + Thiamin diphosphate (R07602, EC 1.2.4.4). Catalysed by 2-oxoisovalerate dehydrogenase E1 component subunit alpha: bkdA1; 2-oxoisovalerate dehydrogenase E1 component subunit beta: bkdA2; 2-oxoisovalerate dehydrogenase E1 component: MACH26_37150.
3) [Dihydrolipoyllysine-residue (2-methylpropanoyl)transferase] S-(3-methylbutanoyl)dihydrolipoyllysine => 3-Methylbutanoyl-CoA + Enzyme N6-(dihydrolipoyl)lysine. 3-Methylbutanoyl-CoA + Enzyme N6-(dihydrolipoyl)lysine <=> CoA + [Dihydrolipoyllysine-residue (2-methylpropanoyl)transferase] S-(3-methylbutanoyl)dihydrolipoyllysine (R04097, EC 2.3.1.168). Catalysed by 2-oxoisovalerate dehydrogenase E2 component (dihydrolipoyl transacylase): bkdB (MACH26_20080).
4) Enzyme N6-(dihydrolipoyl)lysine => Enzyme N6-(lipoyl)lysine. Enzyme N6-(dihydrolipoyl)lysine + NAD+ <=> Enzyme N6-(lipoyl)lysine + NADH + H+ (R07618, EC 1.8.1.4). Catalysed by dihydrolipoyl dehydrogenase: lpdA (MACH26_11420).
5) From the product of step 3: 3-Methylbutanoyl-CoA => 3-Methylcrotonyl-CoA. 3-Methylbutanoyl-CoA + FAD <=> 3-Methylcrotonyl-CoA + FADH2 (R04095, EC 1.3.8.4, 1.3.8.7). Catalysed by acyl-CoA dehydrogenase: MACH26_28930; isovaleryl-CoA dehydrogenase: liuA (MACH26_23200).
6) 3-Methylcrotonyl-CoA => 3-Methylglutaconyl-CoA. ATP + 3-Methylcrotonyl-CoA + HCO3- <=> ADP + Orthophosphate + 3-Methylglutaconyl-CoA (R04138, EC 6.4.1.4). Catalysed by 3-methylcrotonyl-CoA carboxylase alpha subunit: liuD (MACH26_23230); 3-methylcrotonyl-CoA carboxylase beta subunit: mccB (MACH26_23210).
7) 3-Methylglutaconyl-CoA <=> (S)-3-Hydroxy-3-methylglutaryl-CoA. (S)-3-Hydroxy-3-methylglutaryl-CoA <=> 3-Methylglutaconyl-CoA + H2O (R02085, EC 4.2.1.18). Catalysed by methylglutaconyl-CoA hydratase: liuC (MACH26_23220).
8) (S)-3-Hydroxy-3-methylglutaryl-CoA => Acetoacetate. (S)-3-Hydroxy-3-methylglutaryl-CoA <=> Acetyl-CoA + Acetoacetate (R01360, EC 4.1.3.4). Catalysed by hydroxymethylglutaryl-CoA lyase: mvaB (MACH26_23240).

## Further reactions
* L-Leucine <=> 4-Methyl-2-oxopentanoate. L-Leucine + H2O + NAD+ <=> 4-Methyl-2-oxopentanoate + Ammonia + NADH + H+ (R01088, EC 1.4.1.9). Catalysed by leucine dehydrogenase: ldh (MACH26_12510).
* 3-Methyl-2-oxobutanoic acid + Thiamin diphosphate => 2-Methyl-1-hydroxypropyl-ThPP. 3-Methyl-2-oxobutanoic acid + Thiamin diphosphate <=> 2-Methyl-1-hydroxypropyl-ThPP + CO2 (R07599, EC 1.2.4.4). Catalysed by 2-oxoisovalerate dehydrogenase E1 component subunit alpha: bkdA1; 2-oxoisovalerate dehydrogenase E1 component subunit beta: bkdA2; 2-oxoisovalerate dehydrogenase E1 component: MACH26_37150.
* 2-Methyl-1-hydroxypropyl-ThPP + Enzyme N6-(lipoyl)lysine <=> [Dihydrolipoyllysine-residue (2-methylpropanoyl)transferase] S-(2-methylpropanoyl)dihydrolipoyllysine + Thiamin diphosphate (R07600, EC 1.2.4.4). Catalysed by 2-oxoisovalerate dehydrogenase E1 component subunit alpha: bkdA1; 2-oxoisovalerate dehydrogenase E1 component subunit beta: bkdA2; 2-oxoisovalerate dehydrogenase E1 component: MACH26_37150.
* (S)-3-Methyl-2-oxopentanoic acid + Thiamin diphosphate => 2-Methyl-1-hydroxybutyl-ThPP. (S)-3-Methyl-2-oxopentanoic acid + Thiamin diphosphate <=> 2-Methyl-1-hydroxybutyl-ThPP + CO2 (R07603, EC 1.2.4.4). Catalysed by 2-oxoisovalerate dehydrogenase E1 component subunit alpha: bkdA1; 2-oxoisovalerate dehydrogenase E1 component subunit beta: bkdA2; 2-oxoisovalerate dehydrogenase E1 component: MACH26_37150.
* Enzyme N6-(lipoyl)lysine + 2-Methyl-1-hydroxybutyl-ThPP => [Dihydrolipoyllysine-residue (2-methylpropanoyl)transferase] S-(2-methylbutanoyl)dihydrolipoyllysine + Thiamin diphosphate. 2-Methyl-1-hydroxybutyl-ThPP + Enzyme N6-(lipoyl)lysine <=> [Dihydrolipoyllysine-residue (2-methylpropanoyl)transferase] S-(2-methylbutanoyl)dihydrolipoyllysine + Thiamin diphosphate (R07604, EC 1.2.4.4). Catalysed by 2-oxoisovalerate dehydrogenase E1 component subunit alpha: bkdA1; 2-oxoisovalerate dehydrogenase E1 component subunit beta: bkdA2; 2-oxoisovalerate dehydrogenase E1 component: MACH26_37150.
* [Dihydrolipoyllysine-residue (2-methylpropanoyl)transferase] S-(2-methylbutanoyl)dihydrolipoyllysine => (S)-2-Methylbutanoyl-CoA + Enzyme N6-(dihydrolipoyl)lysine. (S)-2-Methylbutanoyl-CoA + Enzyme N6-(dihydrolipoyl)lysine <=> CoA + [Dihydrolipoyllysine-residue (2-methylpropanoyl)transferase] S-(2-methylbutanoyl)dihydrolipoyllysine (R03174, EC 2.3.1.168). Catalysed by 2-oxoisovalerate dehydrogenase E2 component (dihydrolipoyl transacylase): bkdB.
* (S)-2-Methylbutanoyl-CoA => 2-Methylbut-2-enoyl-CoA. (S)-2-Methylbutanoyl-CoA + Acceptor <=> 2-Methylbut-2-enoyl-CoA + Reduced acceptor (R03172, EC 1.3.8.7). Catalysed by acyl-CoA dehydrogenase: MACH26_28930.
* 2-Methylbut-2-enoyl-CoA => (2S,3S)-3-Hydroxy-2-methylbutanoyl-CoA. (2S,3S)-3-Hydroxy-2-methylbutanoyl-CoA <=> 2-Methylbut-2-enoyl-CoA + H2O (R04204, EC 4.2.1.17). Catalysed by 3-hydroxyacyl-CoA dehydrogenase / enoyl-CoA hydratase / 3-hydroxybutyryl-CoA epimerase: fadJ (MACH26_17360); 3-hydroxyacyl-CoA dehydrogenase / enoyl-CoA hydratase / 3-hydroxybutyryl-CoA epimerase / enoyl-CoA isomerase: fadB (MACH26_01980).
* (2S,3S)-3-Hydroxy-2-methylbutanoyl-CoA <=> 2-Methylacetoacetyl-CoA. (2S,3S)-3-Hydroxy-2-methylbutanoyl-CoA + NAD+ <=> 2-Methylacetoacetyl-CoA + NADH + H+ (R04203, EC 1.1.1.35). Catalysed by 3-hydroxyacyl-CoA dehydrogenase / enoyl-CoA hydratase / 3-hydroxybutyryl-CoA epimerase: fadJ; 3-hydroxyacyl-CoA dehydrogenase / enoyl-CoA hydratase / 3-hydroxybutyryl-CoA epimerase / enoyl-CoA isomerase: fadB.
* 2-Methylacetoacetyl-CoA => Propanoyl-CoA + Acetyl-CoA. Propanoyl-CoA + Acetyl-CoA <=> CoA + 2-Methylacetoacetyl-CoA (R00927, EC 2.3.1.16). Catalysed by acetyl-CoA acyltransferase: fadA (MACH26_01970), fadI (MACH26_17350).
* Acetyl-CoA <=> Acetoacetyl-CoA. 2 Acetyl-CoA <=> CoA + Acetoacetyl-CoA (R00238, EC 2.3.1.16, 2.3.1.9). Catalysed by acetyl-CoA C-acetyltransferase: ivdA (MACH26_23180); acetyl-CoA acyltransferase: fadA, fadI.
* [Dihydrolipoyllysine-residue (2-methylpropanoyl)transferase] S-(2-methylpropanoyl)dihydrolipoyllysine => 2-Methylpropanoyl-CoA + Enzyme N6-(dihydrolipoyl)lysine. 2-Methylpropanoyl-CoA + Enzyme N6-(dihydrolipoyl)lysine <=> CoA + [Dihydrolipoyllysine-residue (2-methylpropanoyl)transferase] S-(2-methylpropanoyl)dihydrolipoyllysine (R02662, EC 2.3.1.168). Catalysed by 2-oxoisovalerate dehydrogenase E2 component (dihydrolipoyl transacylase): bkdB.
* 2-Methylpropanoyl-CoA => 2-Methylprop-2-enoyl-CoA. 2-Methylpropanoyl-CoA + Acceptor <=> 2-Methylprop-2-enoyl-CoA + Reduced acceptor (R02661, EC 1.3.8.7). Catalysed by acyl-CoA dehydrogenase: MACH26_28930.
* 2-Methylprop-2-enoyl-CoA => (S)-3-Hydroxyisobutyryl-CoA. 2-Methylprop-2-enoyl-CoA + H2O <=> (S)-3-Hydroxyisobutyryl-CoA (R04224, EC 4.2.1.17). Catalysed by 3-hydroxyacyl-CoA dehydrogenase / enoyl-CoA hydratase / 3-hydroxybutyryl-CoA epimerase: fadJ; 3-hydroxyacyl-CoA dehydrogenase / enoyl-CoA hydratase / 3-hydroxybutyryl-CoA epimerase / enoyl-CoA isomerase: fadB.
* (S)-3-Hydroxyisobutyrate <=> (S)-Methylmalonate semialdehyde. (S)-3-Hydroxyisobutyrate + NAD+ <=> (S)-Methylmalonate semialdehyde + NADH + H+ (R05066, EC 1.1.1.31). Catalysed by 3-hydroxyisobutyrate dehydrogenase: MACH26_23100.
* (S)-Methylmalonate semialdehyde => Methylmalonate. (S)-Methylmalonate semialdehyde + NAD+ + H2O <=> Methylmalonate + NADH + H+ (R03869, EC 1.2.1.3). Catalysed by aldehyde dehydrogenase (NAD+): MACH26_01890.
* 3-Methylcrotonyl-CoA <=> 3-Hydroxyisovaleryl-CoA. 3-Hydroxyisovaleryl-CoA <=> 3-Methylcrotonyl-CoA + H2O (R04137, EC 4.2.1.17). Catalysed by 3-hydroxyacyl-CoA dehydrogenase / enoyl-CoA hydratase / 3-hydroxybutyryl-CoA epimerase: fadJ; 3-hydroxyacyl-CoA dehydrogenase / enoyl-CoA hydratase / 3-hydroxybutyryl-CoA epimerase / enoyl-CoA isomerase: fadB.
* Acetoacetate <=> Acetoacetyl-CoA. Succinyl-CoA + Acetoacetate <=> Succinate + Acetoacetyl-CoA (R00410, EC 2.8.3.5). Catalysed by 3-oxoacid CoA-transferase subunit A: dhcA (MACH26_19900); 3-oxoacid CoA-transferase subunit B: MACH26_19890.
* L-Valine <=> 3-Methyl-2-oxobutanoic acid. L-Valine + 2-Oxoglutarate <=> 3-Methyl-2-oxobutanoic acid + L-Glutamate (R01214, EC 2.6.1.42). Catalysed by branched-chain amino acid aminotransferase: ilvE, ilvE2.
* L-Valine <=> 3-Methyl-2-oxobutanoic acid. L-Valine + H2O + NAD+ <=> 3-Methyl-2-oxobutanoic acid + Ammonia + NADH + H+ (R01434, EC 1.4.1.9). Catalysed by leucine dehydrogenase: ldh.
* 2-Methyl-3-oxopropanoate => Propanoyl-CoA. 2-Methyl-3-oxopropanoate + CoA + NAD+ <=> Propanoyl-CoA + CO2 + NADH + H+ (R00922, EC 1.2.1.27). Catalysed by malonate-semialdehyde dehydrogenase (acetylating) / methylmalonate-semialdehyde dehydrogenase: ivdB (MACH26_23130).
* L-Isoleucine <=> (S)-3-Methyl-2-oxopentanoic acid. L-Isoleucine + 2-Oxoglutarate <=> (S)-3-Methyl-2-oxopentanoic acid + L-Glutamate (R02199, EC 2.6.1.42). Catalysed by branched-chain amino acid aminotransferase: ilvE, ilvE2.

This pathway is Valine, leucine and isoleucine degradation - Planctobacterium marinum.
KEGG pathway pmaw00280
Class: Metabolism > Amino acid metabolism

## Modules complete in this genome
* Leucine degradation, leucine => acetoacetate + acetyl-CoA (M00036)
